Organism: Hoyosella subflava DQS3-9A1. Proteins placed by automatic annotation (unreviewed entries).

Other members. Genes: AS9A_0138 (F6EEE6), AS9A_0140 (F6EEE8), AS9A_0454 (F6EHW3), AS9A_0455 (F6EHW4), AS9A_4071 (F6EJ89), AS9A_4425 (F6EMW6)

Pathway: mycobactin biosynthesis (siderophore biosynthesis) in Hoyosella subflava DQS3-9A1.
